Tetrahydrofolate interconversion in Jatrophihabitans endophyticus

Class: One-carbon metabolism. Proteins placed by automatic annotation (unreviewed entries).

Member: glycine hydroxymethyltransferase (EC 2.1.2.1). Genes: glyA (SAMN05443575_4046, A0A1M5TV62)
  (6R)-5,10-methylene-5,6,7,8-tetrahydrofolate + glycine + H2O = (6S)-5,6,7,8-tetrahydrofolate + L-serine [RHEA:15481]
Member: methylenetetrahydrofolate reductase (NADH) (EC 1.5.1.54); methylenetetrahydrofolate reductase [NAD(P)H] (EC 1.5.1.20). Genes: SAMN05443575_2368 (A0A1M5L8F6), SAMN05443575_2944 (A0A1M5N8D7)
  (6S)-5-methyl-5,6,7,8-tetrahydrofolate + NAD(+) = (6R)-5,10-methylene-5,6,7,8-tetrahydrofolate + NADH + H(+) [RHEA:19821]
Member: methenyltetrahydrofolate cyclohydrolase (EC 3.5.4.9); methylenetetrahydrofolate dehydrogenase (NADP(+)) (EC 1.5.1.5). Genes: folD (SAMN05443575_1130, A0A1M5GCC8)
  (6R)-5,10-methenyltetrahydrofolate + H2O = (6R)-10-formyltetrahydrofolate + H(+) [RHEA:23700]
  (6R)-5,10-methylene-5,6,7,8-tetrahydrofolate + NADP(+) = (6R)-5,10-methenyltetrahydrofolate + NADPH [RHEA:22812]
Other members. Genes: SAMN05443575_0782 (A0A1M5E461), SAMN05443575_4215 (A0A1M5UGU8)
